Pathway: Two-component system - Hydrogenophaga crocea
KEGG pathway hcz02020
Organism: Hydrogenophaga crocea (Prokaryotes > Bacteria > Betaproteobacteria > Hydrogenophaga)
Derived from the reference map by orthology, which does not show that the pathway is active here.
Class: Environmental Information Processing > Signal transduction

Two-component signal transduction systems enable bacteria to sense, respond, and adapt to changes in their environment or in their intracellular state. Each two-component system consists of a sensor protein-histidine kinase (HK) and a response regulator (RR). In the prototypical two-component pathway, the sensor HK phosphorylates its own conserved His residue in response to a signal(s) in the environment. Subsequently, the phosphoryl group of HK is transferred onto a specific Asp residue on the RR. The activated RR can then effect changes in cellular physiology, often by regulating gene expression. Two-component pathways thus often enable cells to sense and respond to stimuli by inducing changes in transcription.

## Interactions and regulation (reference wiring, genes placed by orthology)
Orthophosphate is linked to phoR (relation type not given).
phoR activates phoB/G9Q37_00470 [phoB] by phosphorylation.
Potassium cation is linked to G9Q37_08945 [envZ] (relation type not given).
G9Q37_08945 [envZ] activates ompR by phosphorylation.
Copper is linked to G9Q37_11255 [cusS]/G9Q37_13690 [cusS]/G9Q37_15620 [cusS] (relation type not given).
G9Q37_11255 [cusS]/G9Q37_13690 [cusS]/G9Q37_15620 [cusS] activates G9Q37_11250 [cusR] group (G9Q37_11250 [cusR], G9Q37_13685 [cusR], G9Q37_13710 [cusR], G9Q37_15625 [cusR]) by phosphorylation.
G9Q37_11250 [cusR] group induces expression of G9Q37_15600 [cusB] and G9Q37_15595 [cusA].
G9Q37_09500 [baeS]/G9Q37_19745 [baeS] activates G9Q37_09505 [baeR]/G9Q37_19740 [baeR] by phosphorylation.
G9Q37_09505 [baeR]/G9Q37_19740 [baeR] represses expression of G9Q37_19770 [mdtA], G9Q37_19775 [mdtB], G9Q37_19780 [mdtC] and G9Q37_19760 [smeC].
Potassium cation activates G9Q37_01410 [kdpD].
G9Q37_01410 [kdpD] activates G9Q37_01415 [kdpE] by phosphorylation.
G9Q37_01415 [kdpE] induces expression of kdpA, kdpB and kdpC.
G9Q37_04495 [tctE]/G9Q37_19800 [tctE] activates G9Q37_04500 [tctD]/G9Q37_19795 [tctD] by phosphorylation.
G9Q37_04500 [tctD]/G9Q37_19795 [tctD] induces expression of G9Q37_04515 [tctA] group (G9Q37_04515 [tctA], G9Q37_04595 [tctA], G9Q37_07515 [tctA], G9Q37_19815 [tctA]), G9Q37_04600 [tctB]/G9Q37_07520 [tctB]/G9Q37_19810 [tctB] and G9Q37_04505 [tctC]/G9Q37_19805 [tctC].
G9Q37_08530 [glnD] activates G9Q37_08405 [glnB].
G9Q37_08405 [glnB] activates G9Q37_03985 [glnL].
G9Q37_03985 [glnL] activates ntrC by phosphorylation.
ntrC induces expression of glnA group (glnA, glnT, G9Q37_05780 [glnA], G9Q37_14805 [glnA], G9Q37_17500 [glnA]).
Nitrogen is linked to G9Q37_03985 [glnL] and G9Q37_18865 [ntrY] (relation type not given).
G9Q37_18865 [ntrY] activates G9Q37_18870 [ntrX] by phosphorylation.
G9Q37_18870 [ntrX] induces expression of G9Q37_17850 [nifA].
G9Q37_04710 [atoC] induces expression of G9Q37_02700 [ACAT] group (G9Q37_02700 [ACAT], G9Q37_06685 [ACAT], G9Q37_06940 [ACAT], G9Q37_07285 [ACAT], G9Q37_07680 [ACAT], G9Q37_17250 [ACAT], G9Q37_17385 [ACAT], G9Q37_19150 [ACAT]).
The complex of G9Q37_12470 [pilR] + rpoN/G9Q37_18640 [rpoN] induces expression of G9Q37_16845 [pilA].
G9Q37_12420 [glrK] activates the complex of G9Q37_12430 [glrR] + rpoN/G9Q37_18640 [rpoN] by phosphorylation.
The complex of G9Q37_12260 [pilJ] + G9Q37_12265 [pilI] activates G9Q37_12275 [pilG] and G9Q37_12270 [pilH] by phosphorylation.
The complex of G9Q37_20160 [cheA] + G9Q37_00175 [aer] group (G9Q37_00175 [aer], G9Q37_02575 [aer], G9Q37_17050 [mcp], G9Q37_19715 [mcp], G9Q37_17055 [mcp], G9Q37_14975 [mcp]) + G9Q37_17065 [cheW] activates cheY/G9Q37_20165 [cheY] and G9Q37_20145 [cheB] by phosphorylation.
G9Q37_20145 [cheB] inhibits G9Q37_00175 [aer] group by demethylation.
G9Q37_20155 [cheR] activates G9Q37_00175 [aer] group by methylation.
G9Q37_16725 [dctR] induces expression of G9Q37_03830 [dctM] group (G9Q37_03830 [dctM], G9Q37_08495 [dctM], G9Q37_09650 [dctM], G9Q37_20035 [dctM], G9Q37_15025 [dctM]).
G9Q37_11790 [algZ] activates G9Q37_11785 [algR] by phosphorylation.
3-Hydroxy-palmitic acid methyl ester is linked to G9Q37_13390 [phcS] (relation type not given).
G9Q37_13390 [phcS] activates G9Q37_07735 [phcR]/G9Q37_13385 [phcR] by phosphorylation.

## Genes
phoR (G9Q37_07920): phosphate regulon sensor histidine kinase PhoR [K07636; EC 2.7.13.3]
G9Q37_00470: response regulator [K07657]
phoB (G9Q37_07925): phosphate regulon transcriptional regulatory protein PhoB [K07657]
pstS (G9Q37_00465): phosphate ABC transporter substrate-binding protein PstS [K02040]
pstS (G9Q37_07950): phosphate ABC transporter substrate-binding protein PstS [K02040]
G9Q37_08945: HAMP domain-containing protein [K07638; EC 2.7.13.3]
ompR (G9Q37_08940): two-component system response regulator OmpR [K07659]
G9Q37_02085: Do family serine endopeptidase [K04771; EC 3.4.21.107]
G9Q37_15170: Do family serine endopeptidase [K04771; EC 3.4.21.107]
G9Q37_09500: HAMP domain-containing protein [K07642; EC 2.7.13.3]
G9Q37_19745: HAMP domain-containing protein [K07642; EC 2.7.13.3]
G9Q37_09505: response regulator [K07664]
G9Q37_19740: response regulator [K07664]
G9Q37_19770: efflux RND transporter periplasmic adaptor subunit [K07799]
G9Q37_19775: multidrug transporter subunit MdtC [K07788]
G9Q37_19780: acriflavine resistance protein B [K07789]
G9Q37_19760: efflux transporter outer membrane subunit [K18323]
G9Q37_11255: heavy metal sensor histidine kinase [K07644; EC 2.7.13.3]
G9Q37_13690: heavy metal sensor histidine kinase [K07644; EC 2.7.13.3]
G9Q37_15620: heavy metal sensor histidine kinase [K07644; EC 2.7.13.3]
G9Q37_11250: heavy metal response regulator transcription factor [K07665]
G9Q37_13685: heavy metal response regulator transcription factor [K07665]
G9Q37_13710: heavy metal response regulator transcription factor [K07665]
G9Q37_15625: heavy metal response regulator transcription factor [K07665]
G9Q37_15600: efflux RND transporter periplasmic adaptor subunit [K07798]
G9Q37_15595: efflux RND transporter permease subunit [K07787]
flhD (G9Q37_20305): flagellar transcriptional regulator FlhD [K02403]
flhC (G9Q37_20310): flagellar transcriptional regulator FlhC [K02402]
G9Q37_20300: flagellin FliC [K02406]
G9Q37_20365: RNA polymerase sigma factor FliA [K02405]
motA (G9Q37_20315): flagellar motor stator protein MotA [K02556]
G9Q37_01410: sensor histidine kinase KdpD [K07646; EC 2.7.13.3]
G9Q37_01415: response regulator transcription factor [K07667]
kdpA (G9Q37_01395): potassium-transporting ATPase subunit KdpA [K01546]
kdpB (G9Q37_01400): potassium-transporting ATPase subunit KdpB [K01547; EC 7.2.2.6]
kdpC (G9Q37_01405): potassium-transporting ATPase subunit KdpC [K01548]
G9Q37_04495: sensor histidine kinase [K07649; EC 2.7.13.3]
G9Q37_19800: sensor histidine kinase [K07649; EC 2.7.13.3]
G9Q37_04500: response regulator transcription factor [K07774]
G9Q37_19795: response regulator [K07774]
G9Q37_04515: tripartite tricarboxylate transporter permease [K07793]
G9Q37_04595: tripartite tricarboxylate transporter permease [K07793]
G9Q37_07515: tripartite tricarboxylate transporter permease [K07793]
G9Q37_19815: tripartite tricarboxylate transporter permease [K07793]
G9Q37_04600: tripartite tricarboxylate transporter TctB family protein [K07794]
G9Q37_07520: tripartite tricarboxylate transporter TctB family protein [K07794]
G9Q37_19810: tripartite tricarboxylate transporter TctB family protein [K07794]
G9Q37_04505: tripartite tricarboxylate transporter substrate binding protein [K07795]
G9Q37_19805: tripartite tricarboxylate transporter substrate binding protein [K07795]
G9Q37_11960: heme A synthase [K02259; EC 1.17.99.9]
dnaA (G9Q37_17160): chromosomal replication initiator protein DnaA [K02313]
mprF (G9Q37_15160): bifunctional lysylphosphatidylglycerol flippase/synthetase MprF [K14205; EC 2.3.2.3]
G9Q37_02235: CoA ester lyase [K01644; EC 4.1.3.34]
G9Q37_11790: histidine kinase [K08082; EC 2.7.13.3]
G9Q37_11785: response regulator transcription factor [K08083]
G9Q37_20180: response regulator transcription factor [K07689]
G9Q37_04670: spore coat U domain-containing protein [K27078]
G9Q37_04655: spore coat protein U domain-containing protein [K27078]
tadA (G9Q37_02465): Flp pilus assembly complex ATPase component TadA [K02283; EC 7.4.2.8]
G9Q37_02470: pilus assembly protein [K12510]
G9Q37_02475: type II secretion system F family protein [K12511]
G9Q37_08530: [protein-PII] uridylyltransferase [K00990; EC 2.7.7.59]
G9Q37_08405: P-II family nitrogen regulator [K04751]
G9Q37_03985: PAS domain-containing sensor histidine kinase [K07708; EC 2.7.13.3]
ntrC (G9Q37_03990): nitrogen regulation protein NR(I) [K07712]
glnA (G9Q37_03975): type I glutamate--ammonia ligase [K01915; EC 6.3.1.2]
G9Q37_05780: glutamine synthetase [K01915; EC 6.3.1.2]
G9Q37_14805: glutamine synthetase [K01915; EC 6.3.1.2]
G9Q37_17500: glutamine synthetase [K01915; EC 6.3.1.2]
glnT (G9Q37_17545): type III glutamate--ammonia ligase [K01915; EC 6.3.1.2]
G9Q37_18865: HAMP domain-containing protein [K13598; EC 2.7.13.3]
G9Q37_18870: response regulator [K13599]
G9Q37_17850: sigma 54-interacting transcriptional regulator [K02584]
G9Q37_04710: sigma-54-dependent Fis family transcriptional regulator [K07714]
G9Q37_02700: acetyl-CoA C-acyltransferase family protein [K00626; EC 2.3.1.9]
G9Q37_06685: acetyl-CoA C-acetyltransferase [K00626; EC 2.3.1.9]
G9Q37_06940: acetyl-CoA C-acetyltransferase [K00626; EC 2.3.1.9]
G9Q37_07285: acetyl-CoA C-acyltransferase [K00626; EC 2.3.1.9]
G9Q37_07680: acetyl-CoA C-acyltransferase [K00626; EC 2.3.1.9]
G9Q37_17250: acetyl-CoA acetyltransferase [K00626; EC 2.3.1.9]
G9Q37_17385: thiolase family protein [K00626; EC 2.3.1.9]
G9Q37_19150: acetyl-CoA C-acyltransferase [K00626; EC 2.3.1.9]
G9Q37_12470: sigma-54-dependent Fis family transcriptional regulator [K02667]
rpoN (G9Q37_06385): RNA polymerase factor sigma-54 [K03092]
G9Q37_18640: RNA polymerase factor sigma-54 [K03092]
G9Q37_16845: prepilin-type N-terminal cleavage/methylation domain-containing protein [K02650]
G9Q37_12420: two-component sensor histidine kinase [K07711; EC 2.7.13.3]
G9Q37_12430: sigma 54-interacting transcriptional regulator [K07715]
G9Q37_20155: methyltransferase domain-containing protein [K00575; EC 2.1.1.80]
G9Q37_17050: HAMP domain-containing protein [K03406]
G9Q37_19715: HAMP domain-containing protein [K03406]
G9Q37_17055: HAMP domain-containing protein [K03406]
G9Q37_14975: HAMP domain-containing protein [K03406]
G9Q37_00175: PAS domain-containing protein [K03776]
G9Q37_02575: PAS domain-containing protein [K03776]
G9Q37_17065: chemotaxis protein CheW [K03408]
G9Q37_20160: chemotaxis protein CheA [K03407; EC 2.7.13.3]
G9Q37_20165: response regulator [K03413]
cheY (G9Q37_20325): chemotaxis protein CheY [K03413]
G9Q37_20145: chemotaxis response regulator protein-glutamate methylesterase [K03412; EC 3.1.1.61, 3.5.1.44]
G9Q37_12260: methyl-accepting chemotaxis protein [K02660]
G9Q37_12265: chemotaxis protein CheW [K02659]
G9Q37_12275: response regulator [K02657]
G9Q37_12270: response regulator [K02658]
G9Q37_16725: response regulator transcription factor [K11712]
G9Q37_03830: TRAP transporter large permease subunit [K11690]
G9Q37_08495: TRAP transporter large permease [K11690]
G9Q37_09650: TRAP transporter large permease subunit [K11690]
G9Q37_20035: TRAP transporter large permease [K11690]
G9Q37_15025: TRAP transporter large permease [K11690]
G9Q37_06265: Crp/Fnr family transcriptional regulator [K10914]
G9Q37_09285: Crp/Fnr family transcriptional regulator [K10914]
G9Q37_13420: Crp/Fnr family transcriptional regulator [K10914]
G9Q37_15930: cyclic nucleotide-binding domain-containing protein [K10914]
G9Q37_17130: cyclic nucleotide-binding domain-containing protein [K10914]
G9Q37_11695: Crp/Fnr family transcriptional regulator [K10914]
G9Q37_00160: photosynthetic reaction center subunit M [K08929]
G9Q37_00155: photosynthetic reaction center subunit L [K08928]
G9Q37_00150: light-harvesting protein [K08926]
G9Q37_00145: light-harvesting protein [K08927]
puhA (G9Q37_00005): photosynthetic reaction center subunit H [K13991]
petA (G9Q37_20965): ubiquinol-cytochrome c reductase iron-sulfur subunit [K00411; EC 7.1.1.8]
G9Q37_20970: cytochrome bc complex cytochrome b subunit [K00412]
G9Q37_20975: cytochrome c1 [K00413]
G9Q37_03560: c-type cytochrome [K08738]
G9Q37_05545: c-type cytochrome [K08738]
ccoN (G9Q37_05610): cytochrome-c oxidase, cbb3-type subunit I [K00404; EC 7.1.1.9]
ccoO (G9Q37_05615): cytochrome-c oxidase, cbb3-type subunit II [K00405]
G9Q37_05620: cbb3-type cytochrome c oxidase subunit 3 [K00407]
ccoP (G9Q37_05625): cytochrome-c oxidase, cbb3-type subunit III [K00406]
G9Q37_01425: cytochrome ubiquinol oxidase subunit I [K00425; EC 7.1.1.7]
G9Q37_01420: cytochrome BD ubiquinol oxidase subunit II [K00426; EC 7.1.1.7]
G9Q37_01880: TolC family outer membrane protein [K12340]
G9Q37_13395: class I SAM-dependent methyltransferase [K19620]
G9Q37_13390: two-component sensor histidine kinase [K19621; EC 2.7.13.3]
G9Q37_07735: HAMP domain-containing histidine kinase [K19622]
G9Q37_13385: HAMP domain-containing histidine kinase [K19622]
epsE (G9Q37_00455): polysaccharide export protein EpsE [K01991]
G9Q37_06770: sugar ABC transporter substrate-binding protein [K01991]
G9Q37_01195: low molecular weight phosphotyrosine protein phosphatase [K25307; EC 3.1.3.48]
G9Q37_13210: helix-turn-helix transcriptional regulator [K19666]

## Compounds on the reference map, across all species
Oxygen; Orthophosphate; L-Glutamate; D-Glucose; Manganese; Oxaloacetate; Zinc cation; Succinate; L-Aspartate; L-Glutamine; Copper; Nitrite; D-Glucose 6-phosphate; Fumarate; (S)-Malate; Citrate; Acetoacetate; CO; Potassium cation; Nitrate; Hydrogen; Nickel; Magnesium cation; Ubiquinone; Nitric oxide; L-Noradrenaline; Nitrogen; L-Adrenaline; Menaquinone; L-Fucose; Trimethylamine N-oxide; Bacitracin; Tetrathionate; (3R)-3-Hydroxydodecanoyl-[acyl-carrier protein]; 2-Demethylmenaquinone; Fe-enterobactin; Vancomycin; Lead; Polymyxin B; N-(3-(S)-Hydroxybutyryl)homoserine lactone; 3-Hydroxy-palmitic acid methyl ester; Ramoplanin A2; Colistin sulfate; Fe3+; AI-2; 3',5'-Cyclic diGMP; CAI-1; 12-Methyltetradecanoic acid; cis-11-Methyl-2-dodecenoic acid; AIP-1; CSP; AIP-2; AIP-3; AIP-4; AgrD1 peptide

## Related pathways
Oxidative phosphorylation; Peptidoglycan biosynthesis; Nitrogen metabolism; Bacterial chemotaxis; Flagellar assembly; Bacterial secretion system
